A KEGG organism pathway
Organism: Actinoalloteichus sp. GBA129-24 (Prokaryotes > Bacteria > Actinomycetota > Actinoalloteichus)
Genes are placed on KEGG's reference pathway by orthology. The organism may not use every step.

## Reactions
- L-Glutamate => L-Glutamyl 5-phosphate. ATP + L-Glutamate <=> ADP + L-Glutamyl 5-phosphate (R00239, EC 2.7.2.11). Catalysed by glutamate 5-kinase: UA75_08200.
- L-Glutamyl 5-phosphate => L-Glutamate 5-semialdehyde. L-Glutamate 5-semialdehyde + Orthophosphate + NADP+ <=> L-Glutamyl 5-phosphate + NADPH + H+ (R03313, EC 1.2.1.41). Catalysed by glutamate-5-semialdehyde dehydrogenase: UA75_08215.

Name of this pathway: Carbapenem biosynthesis - Actinoalloteichus sp. GBA129-24
KEGG pathway acti00332
Class: Metabolism > Biosynthesis of other secondary metabolites
